Organism: Tichodroma muraria. Proteins placed by automatic annotation (unreviewed entries).

Member: cholesterol monooxygenase (side-chain-cleaving) (EC 1.14.15.6). Genes: Cyp11a1 (TICMUR_R07308, A0A850ZA66)
  6 reduced [adrenodoxin] + cholesterol + 3 O2 + 6 H(+) = 4-methylpentanal + pregnenolone + 6 oxidized [adrenodoxin] + 4 H2O [RHEA:35739]

Pathway: C21-steroid hormone metabolism (lipid metabolism) in Tichodroma muraria.
